Organism: Azospirillum lipoferum. Proteins placed by automatic annotation (unreviewed entries).

Member: 7-cyano-7-deazaguanine synthase (EC 6.3.4.20). Genes: queC (FZ942_07360, A0A5A9GRE0)
  7-carboxy-7-carbaguanine + NH4(+) + 2 ATP = 7-cyano-7-carbaguanine + 2 AMP + 2 diphosphate + 2 H(+) [RHEA:27982]

Pathway: 7-cyano-7-deazaguanine biosynthesis (purine metabolism) in Azospirillum lipoferum.
